LPS lipid A biosynthesis in Sandaracinobacter neustonicus

Class: Bacterial outer membrane biogenesis. Proteins placed by automatic annotation (unreviewed entries).

Member: UDP-N-acetylglucosamine diphosphorylase (EC 2.7.7.23); glucosamine-1-phosphate N-acetyltransferase (EC 2.3.1.157). Genes: glmU (FJQ54_02620, A0A501XUG6)
  N-acetyl-alpha-D-glucosamine 1-phosphate + UTP + H(+) = UDP-N-acetyl-alpha-D-glucosamine + diphosphate [RHEA:13509]
  alpha-D-glucosamine 1-phosphate + acetyl-CoA = N-acetyl-alpha-D-glucosamine 1-phosphate + CoA + H(+) [RHEA:13725]
